Organism: Yersinia enterocolitica sub enterocolitica 8081, genome GCF_000009345.1 (Gammaproteobacteria); 14 of 25 orthologous groups of one pathway present.

- TssA, Type VI secretion system cap component TssA/VasJ/EvfE, contains ImpA_N domain (COG3515): YE_RS13485 (WP_011816677.1, 387 aa)
- TssB, Type VI secretion system sheath component TssB/VipA/Hcp2 (COG3516): YE_RS13445 (WP_005157572.1, 174 aa)
- TssC, Type VI secretion system sheath component TssC/VipB (COG3517): YE_RS13440 (WP_005157570.1, 498 aa)
- TssD, Type VI secretion system tube protein TssD/Hcp (COG3157): YE_RS13435 (WP_005168529.1, 161 aa)
- TssE, Type VI secretion system baseplate component TssE (COG3518): YE_RS13390 (WP_005168546.1, 159 aa)
- TssF, Type VI secretion system baseplate component TssF/VasA (COG3519): YE_RS13475 (WP_011816676.1, 626 aa)
- TssG, Type VI secretion system baseplate component TssG (COG3520): YE_RS13480 (WP_005168521.1, 341 aa)
- TssI, Type VI secretion system spike component VgrG/TssI (COG3501): YE_RS04495 (WP_011815685.1, 565 aa), YE_RS13410 (WP_164925978.1, 893 aa)
- TssJ, Type VI secretion system outer membrane lipoprotein TssJ/VasD/EvfM/SciN (COG3521): YE_RS13430 (WP_005168530.1, 178 aa)
- TssK, Type VI secretion system baseplate component TssK/ImpJ/VasE (COG3522): YE_RS13425 (WP_005168531.1, 449 aa)
- TssL, Type VI secretion system membrane component TssL/VasF/DotU (COG3455): YE_RS13420 (WP_011816670.1, 458 aa)
- TssM, Type VI secretion system membrane component TssM/ImcF/VasK (COG3523): YE_RS13415 (WP_011816669.1, 1277 aa)
- PAAR, Type VI secretion system tip component, contains N-terminal Pro-Ala-Ala-Arg (PAAR) domain (COG4104): YE_RS13405 (WP_005168539.1, 86 aa)
- TagJ, Type VI secretion system component TagJ/ImpE (COG4455): YE_RS13395 (WP_011816667.1, 275 aa)
Not found in this genome: TssN (COG6047), TssO (COG6048), Fha1 (COG3456), TagF (COG3913), TagO (COG6040), Tai4 (COG6045), Tsi6 (COG6042), Tsi6 (COG6043), TsiV (COG6046), Tae4 (COG6044), VasL (COG6041)

Pathway or system: Type VI secretion system.
